Organism: Rubellimicrobium roseum. Proteins placed by automatic annotation (unreviewed entries).

Sub-pathway: L-histidine from 5-phospho-alpha-D-ribose 1-diphosphate
Step 1 of 9: ATP phosphoribosyltransferase (EC 2.4.2.17). Genes: FHG71_00835 (A0A5C4NNS2)
  1-(5-phospho-beta-D-ribosyl)-ATP + diphosphate = 5-phospho-alpha-D-ribose 1-diphosphate + ATP [RHEA:18473]
Step 2 of 9: phosphoribosyl-ATP diphosphatase (EC 3.6.1.31). Genes: hisE (FHG71_12690, A0A5C4NB88)
  1-(5-phospho-beta-D-ribosyl)-ATP + H2O = 1-(5-phospho-beta-D-ribosyl)-5'-AMP + diphosphate + H(+) [RHEA:22828]
Step 3 of 9: phosphoribosyl-AMP cyclohydrolase (EC 3.5.4.19); phosphoribosyl-ATP diphosphatase (EC 3.6.1.31). Genes: hisI (FHG71_13810, A0A5C4NA84)
  1-(5-phospho-beta-D-ribosyl)-5'-AMP + H2O = 1-(5-phospho-beta-D-ribosyl)-5-[(5-phospho-beta-D-ribosylamino)methylideneamino]imidazole-4-carboxamide [RHEA:20049]
  1-(5-phospho-beta-D-ribosyl)-ATP + H2O = 1-(5-phospho-beta-D-ribosyl)-5'-AMP + diphosphate + H(+) [RHEA:22828]
Step 4 of 9: 1-(5-phosphoribosyl)-5-[(5-phosphoribosylamino)methylideneamino]imidazole-4-carboxamide isomerase (EC 5.3.1.16). Genes: hisA (FHG71_12675, A0A5C4NAW5)
  1-(5-phospho-beta-D-ribosyl)-5-[(5-phospho-beta-D-ribosylamino)methylideneamino]imidazole-4-carboxamide = 5-[(5-phospho-1-deoxy-D-ribulos-1-ylimino)methylamino]-1-(5-phospho-beta-D-ribosyl)imidazole-4-carboxamide [RHEA:15469]
Step 5 of 9: imidazole glycerol-phosphate synthase (EC 4.3.2.10). Genes: hisF (FHG71_12685, A0A5C4N8G9)
  5-[(5-phospho-1-deoxy-D-ribulos-1-ylimino)methylamino]-1-(5-phospho-beta-D-ribosyl)imidazole-4-carboxamide + L-glutamine = D-erythro-1-(imidazol-4-yl)glycerol 3-phosphate + 5-amino-1-(5-phospho-beta-D-ribosyl)imidazole-4-carboxamide + L-glutamate + H(+) [RHEA:24793]
Step 5 of 9: imidazole glycerol-phosphate synthase (EC 4.3.2.10); glutaminase (EC 3.5.1.2). Genes: hisH (FHG71_12665, A0A5C4NB43)
  5-[(5-phospho-1-deoxy-D-ribulos-1-ylimino)methylamino]-1-(5-phospho-beta-D-ribosyl)imidazole-4-carboxamide + L-glutamine = D-erythro-1-(imidazol-4-yl)glycerol 3-phosphate + 5-amino-1-(5-phospho-beta-D-ribosyl)imidazole-4-carboxamide + L-glutamate + H(+) [RHEA:24793]
  L-glutamine + H2O = L-glutamate + NH4(+) [RHEA:15889]
Step 6 of 9: imidazoleglycerol-phosphate dehydratase (EC 4.2.1.19). Genes: hisB (FHG71_12660, A0A5C4NFE5)
  D-erythro-1-(imidazol-4-yl)glycerol 3-phosphate = 3-(imidazol-4-yl)-2-oxopropyl phosphate + H2O [RHEA:11040]
Step 7 of 9: histidinol-phosphate transaminase (EC 2.6.1.9). Genes: hisC (FHG71_00765, A0A5C4NIP8)
  L-histidinol phosphate + 2-oxoglutarate = 3-(imidazol-4-yl)-2-oxopropyl phosphate + L-glutamate [RHEA:23744]
Step 9 of 9: histidinol dehydrogenase (EC 1.1.1.23). Genes: hisD (FHG71_20645, A0A5C4NA99)
  L-histidinol + 2 NAD(+) + H2O = L-histidine + 2 NADH + 3 H(+) [RHEA:20641]

Pathway: L-histidine biosynthesis (amino-acid biosynthesis) in Rubellimicrobium roseum.
